MapMan bin: Protein modification > phosphorylation > CMGC protein kinase superfamily > protein kinase (MAPK)
Species: Setaria viridis
Database: MapMan bin assignment (PLAZA 5.0)
Identifier: 18.4.3.6
Parent bin: Protein modification > phosphorylation > CMGC protein kinase superfamily

Genes assigned to this bin (17):
LOC117852185, LOC117858591, LOC117848014, LOC117857940, LOC117848590, LOC117837957, LOC117837485, LOC117847906, LOC117845983, LOC117853064, LOC117847895, LOC117867091, LOC117851716, LOC117860619, LOC117849004, LOC117854623, LOC117852544
